Wybutosine-tRNA(Phe) biosynthesis in Viridothelium virens

Class: tRNA modification. Proteins placed by automatic annotation (unreviewed entries).

Member: tRNA 4-demethylwyosine synthase (AdoMet-dependent) (EC 4.1.3.44). Genes: EV356DRAFT_571963 (A0A6A6HP05)
  N(1)-methylguanosine(37) in tRNA(Phe) + pyruvate + S-adenosyl-L-methionine = 4-demethylwyosine(37) in tRNA(Phe) + 5'-deoxyadenosine + L-methionine + CO2 + H2O [RHEA:36347]
Member: tRNA(Phe) {7-[3-amino-3-(methoxycarbonyl)propyl]wyosine(37)-N}-methoxycarbonyltransferase (EC 2.3.1.231); tRNA(Phe) [7-(3-amino-3-carboxypropyl)wyosine(37)-O]-methyltransferase (EC 2.1.1.290). Genes: EV356DRAFT_477579 (A0A6A6HPQ0)
  7-[(3S)-(3-amino-3-methoxycarbonyl)propyl]wyosine(37) in tRNA(Phe) + S-adenosyl-L-methionine + CO2 = wybutosine(37) in tRNA(Phe) + S-adenosyl-L-homocysteine + 2 H(+) [RHEA:37119]
  7-[(3S)-3-amino-3-carboxypropyl]wyosine(37) in tRNA(Phe) + S-adenosyl-L-methionine = 7-[(3S)-(3-amino-3-methoxycarbonyl)propyl]wyosine(37) in tRNA(Phe) + S-adenosyl-L-homocysteine [RHEA:36903]
